# Vang01g18250 targets

Organism: Vigna angularis
Source: PlantRegMap
Method: promoter scan with the factor's binding motif, no further support

Genes with the motif in their promoter (324):
Vang0871s00050, Vang0259s00010, Vang01g19410, Vang01g15510, Vang02g07100, Vang03g12360, Vang01g09660, Vang03g11460, Vang06g06200, Vang0090s00310, Vang05g07320, Vang0039ss00710, Vang0029ss00750, Vang0179s00280, Vang0250s00260, Vang04g01920, Vang0196s00110, Vang01g05550, Vang0502s00040, Vang0045ss01250, Vang0790s00030, Vang06g16030, Vang0340s00120, Vang0039ss01850, Vang08g00560,
Vang0308s00150, Vang0260s00040, Vang0300s00100, Vang0697s00030, Vang06g12640, Vang0070s00760, Vang01g11670, Vang08g03850, Vang04g11210, Vang09g09140, Vang0835s00030, Vang0032ss00510, Vang0022ss03610, Vang02g09440, Vang02g05490, Vang0172s00510, Vang0041ss00360, Vang0857s00030, Vang01g08290, Vang0041ss00580, Vang04g16750, Vang0827s00020, Vang01g17610, Vang1740s00010, Vang03g13080,
Vang07g04040, Vang03g01780, Vang02g10890, Vang0063ss00220, Vang04g17900, Vang0196s00250, Vang0087s00450, Vang0452s00100, Vang0256s00120, Vang0920s00010, Vang03g15250, Vang0016ss00410, Vang02g13730, Vang04g15440, Vang0229s00380, Vang06g17530, Vang09g05300, Vang0923s00030, Vang0004ss00190, Vang0557s00020, Vang06g09610, Vang0010ss01270, Vang04g10480, Vang01g16270, Vang0357s00040,
Vang0033ss00760, Vang0531s00030, Vang0182s00010, Vang0935s00010, Vang10g03720, Vang06g25560, Vang11g05910, Vang05g01690, Vang0022ss01840, Vang1181s00010, Vang0145s00550, Vang09g03680, Vang03g05850, Vang0236s00220, Vang0156s00120, Vang01g04130, Vang09g04050, Vang0635s00060, Vang11g00470, Vang06g09520, Vang06g17340, Vang0582s00070, Vang0807s00020, Vang1010s00030, Vang0967s00020,
Vang0155s00350, Vang0022ss00130, Vang0805s00030, Vang09g07290, Vang0454s00110, Vang0143s00210, Vang07g02200, Vang07g00740, Vang03g11260, Vang0038s00560, Vang06g15980, Vang05g03560, Vang11g05200, Vang11g15010, Vang04g06560, Vang1063s00020, Vang02g11170, Vang0013ss01090, Vang03g15860, Vang08g06500, Vang0045ss01720, Vang0919s00020, Vang0259s00130, Vang03g10040, Vang03g06040,
Vang01g11850, Vang05g00570, Vang0026ss00390, Vang0002ss00420, Vang01g01400, Vang0121s00760, Vang04g00730, Vang0082s00360, Vang05g09940, Vang0367s00020, Vang0189s00080, Vang0907s00030, Vang06g06280, Vang03g11240, Vang10g01570, Vang0033ss01220, Vang05g04710, Vang03g00030, Vang06g07510, Vang03g12950, Vang11g17660, Vang0022ss03430, Vang0010ss01720, Vang0030ss00100, Vang03g03630,
Vang04g03710, Vang04g17310, Vang0653s00080, Vang03g04430, Vang0788s00020, Vang09g08500, Vang0410s00070, Vang0084s00180, Vang02g05400, Vang01g04070, Vang0022ss02780, Vang0069ss00110, Vang01g00280, Vang0033ss00130, Vang0057ss00510, Vang02g00250, Vang05g08940, Vang08g00840, Vang0190s00110, Vang0521s00030, Vang06g20020, Vang0013ss00320, Vang0041ss00220, Vang02g11020, Vang01g00130,
Vang0103s00070, Vang0453s00080, Vang0254s00090, Vang09g08800, Vang0039ss01640, Vang0022ss04220, Vang0216s00380, Vang0306s00060, Vang0238s00250, Vang0259s00120, Vang03g10220, Vang05g08930, Vang0017s00810, Vang0022ss03410, Vang09g07270, Vang04g10740, Vang11g13290, Vang06g15190, Vang0045ss01170, Vang0581s00040, Vang01g01200, Vang0022ss03760, Vang03g10430, Vang0372s00090, Vang11g03260,
Vang03g02940, Vang07g03320, Vang0156s00320, Vang02g00710, Vang2017s00010, Vang11g18450, Vang0453s00070, Vang01g05230, Vang11g11570, Vang0216s00440, Vang06g23170, Vang08g03810, Vang01g05160, Vang06g05050, Vang07g01280, Vang04g04990, Vang0214s00130, Vang05g04350, Vang05g03080, Vang0221s00090, Vang11g14290, Vang1482s00010, Vang04g02460, Vang04g08350, Vang0470s00090,
Vang03g00140, Vang0206s00020, Vang0665s00030, Vang1034s00030, Vang02g10660, Vang11g13570, Vang09g00720, Vang0380s00220, Vang06g22050, Vang03g14040, Vang01g16800, Vang10g03430, Vang09g00180, Vang07g05860, Vang05g02430, Vang01g07580, Vang09g07310, Vang0217s00220, Vang11g04320, Vang0857s00080, Vang0352s00160, Vang3469s00010, Vang0156s00100, Vang07g08570, Vang09g05220,
Vang0041ss00210, Vang03g10900, Vang06g07360, Vang09g06760, Vang0394s00060, Vang05g04630, Vang0172s00630, Vang0110s00360, Vang0322s00050, Vang0041s00070, Vang07g05380, Vang04g02280, Vang04g11490, Vang04g09980, Vang0063ss00970, Vang04g09090, Vang07g07600, Vang07g05740, Vang09g03980, Vang0387s00320, Vang02g12490, Vang0162s00050, Vang0005s01140, Vang05g09300, Vang0045ss01560,
Vang09g06530, Vang09g07500, Vang06g11580, Vang0126s00320, Vang0300s00250, Vang05g00680, Vang11g10680, Vang01g15090, Vang0022ss04010, Vang01g02200, Vang0090s00430, Vang0016ss00320, Vang02g02790, Vang0190s00030, Vang09g04930, Vang07g03690, Vang0408s00040, Vang04g17380, Vang0408s00140, Vang11g15960, Vang0010ss00460, Vang0200s00090, Vang0045ss01020, Vang09g05200, Vang04g02950,
Vang04g03180, Vang0010ss02640, Vang07g08560, Vang02g05200, Vang11g00340, Vang11g03870, Vang0002ss00330, Vang0057s00650, Vang0276s00120, Vang0367s00030, Vang05g10470, Vang0155s00030, Vang0017s00600, Vang02g02810, Vang03g06460, Vang06g03470, Vang02g07050, Vang0171s00120, Vang0179s00180, Vang06g10220, Vang01g17280, Vang02g06570, Vang01g10960, Vang11g03110
